A KEGG organism pathway
Organism: Pseudomonas fragi (Prokaryotes > Bacteria > other Gammaproteobacteria > Pseudomonas)
Derived from the reference map by orthology, which does not show that the pathway is active here.
Only part of this genome's gene assignments is listed here.

## Interactions and regulation (reference wiring, genes placed by orthology)
Key: -> activation, -| inhibition, => induced expression, =| repressed expression, --- binding, -+- dissociation, ..> indirect effect, -/- lost interaction, ... state change.
AV641_11620 [oprD]/AV641_16670 [oprD] -> beta-Lactam antibiotics
beta-Lactam antibiotics -| AV641_21270 [mrcA]; AV641_02955 [mrdA]/AV641_10130 [mrdA]; AV641_04160 [ftsI]/AV641_09305 [ftsI]; the complex of AV641_11560 [acrB] + AV641_20900 [tolC]/AV641_05375 [oprM]/AV641_16075 [oprM]
ampC -| beta-Lactam antibiotics

## Genes
AV641_07075: beta-hexosaminidase [K01207; EC 3.2.1.52]
ampC (AV641_07390): class C beta-lactamase [K01467; EC 3.5.2.6]
AV641_04160: cell division protein [K03587; EC 3.4.16.4]
AV641_09305: penicillin-binding protein 3A [K03587; EC 3.4.16.4]
AV641_21270: peptidase [K05366; EC 2.4.99.28, 3.4.16.4]
AV641_02955: penicillin-binding protein 2 [K05515; EC 3.4.16.4]
AV641_10130: penicillin-binding protein 2 [K05515; EC 3.4.16.4]
AV641_20900: channel protein TolC [K12340]
AV641_11620: porin [K18093; EC 3.4.21.-]
AV641_16670: porin [K18093; EC 3.4.21.-]
AV641_11560: acriflavine resistance protein B [K18138]
AV641_05375: multidrug transporter [K18139]
AV641_16075: RND transporter [K18139]

Name of this pathway: beta-Lactam resistance - Pseudomonas fragi
KEGG pathway pfz01501
Class: Human Diseases > Drug resistance: antimicrobial

The beta-lactam antibiotics are the most widely used group of antibiotics, which exert their effect by interfering with the structural crosslinking of peptidoglycans in bacterial cell walls. Over the past decades, a rapid increase in the number of beta-lactam-resistant clinical isolates is observed. Bacterial resistance to beta-lactam antibiotics can be achieved by any of the following strategies: producing inactivating enzymes called beta-lactamases, altering the beta-lactam targets of penicillin-binding proteins (PBPs), reducing transport of beta-lactams into the periplasmic space via changes in porins, and using the mechanisms for exclusion of beta-lactams by way of efflux pumps. Resistance may result from intrinsic properties of organisms, through gene mutations, and through plasmid- and transposon-specified genes.
